Organism: Acidaminobacter hydrogenoformans DSM 2784. Proteins placed by automatic annotation (unreviewed entries).

Sub-pathway: glycine from L-serine
Step 1 of 1: glycine hydroxymethyltransferase (EC 2.1.2.1). Genes: glyA (SAMN03080599_01239, A0A1G5RW93)
  (6R)-5,10-methylene-5,6,7,8-tetrahydrofolate + glycine + H2O = (6S)-5,6,7,8-tetrahydrofolate + L-serine [RHEA:15481]

Pathway: glycine biosynthesis (amino-acid biosynthesis) in Acidaminobacter hydrogenoformans DSM 2784.
